L-leucine biosynthesis in Hydrogenothermus marinus

Class: Amino-acid biosynthesis. Proteins placed by automatic annotation (unreviewed entries).

Sub-pathway: L-leucine from 3-methyl-2-oxobutanoate
Step 1 of 4: 2-isopropylmalate synthase (EC 2.3.3.13). Genes: leuA (CLV39_1309, A0A3M0BE47)
  3-methyl-2-oxobutanoate + acetyl-CoA + H2O = (2S)-2-isopropylmalate + CoA + H(+) [RHEA:21524]
Step 2 of 4: 3-isopropylmalate dehydratase (EC 4.2.1.33). Genes: leuC (CLV39_0752, A0A3M0BIW6), leuD (CLV39_0571, A0A3M0BTQ6)
  (2R,3S)-3-isopropylmalate = (2S)-2-isopropylmalate [RHEA:32287]
Step 3 of 4: 3-isopropylmalate dehydrogenase (EC 1.1.1.85). Genes: leuB (CLV39_1178, A0A3M0BFG9)
  (2R,3S)-3-isopropylmalate + NAD(+) = 4-methyl-2-oxopentanoate + CO2 + NADH [RHEA:32271]
Step 4 of 4: branched-chain-amino-acid transaminase (EC 2.6.1.42). Genes: ilvE (CLV39_1717, A0A3M0B8K4)
  L-leucine + 2-oxoglutarate = 4-methyl-2-oxopentanoate + L-glutamate [RHEA:18321]
  L-isoleucine + 2-oxoglutarate = (S)-3-methyl-2-oxopentanoate + L-glutamate [RHEA:24801]
  L-valine + 2-oxoglutarate = 3-methyl-2-oxobutanoate + L-glutamate [RHEA:24813]
